GMP biosynthesis in Hondaea fermentalgiana

Class: Purine metabolism. Proteins placed by automatic annotation (unreviewed entries).

Other members. Genes: FCC1311_019922 (A0A2R5GB45)
